Organism: Desulfotalea psychrophila LSv54. Proteins placed by automatic annotation (unreviewed entries).

Sub-pathway: N-formimidoyl-L-glutamate from L-histidine
Step 2 of 3: urocanate hydratase (EC 4.2.1.49). Genes: DP2352 (Q6AKP4)
  4-imidazolone-5-propanoate = trans-urocanate + H2O [RHEA:13101]

Not placed at a step:
Other members. Genes: DP2350 (Q6AKP6)

Pathway: L-histidine degradation into L-glutamate (amino-acid degradation) in Desulfotalea psychrophila LSv54.
